Organism: Elaeis guineensis
Source: MapMan bin assignment (PLAZA 5.0)

Genes assigned to this bin (1):
- p5.00_sc00148_p0003

MapMan bin: RNA processing > RNA modification > tRNA methylation > TRM7-TRM732/TRM734 tRNA cytidine/guanosine-methyltransferase complex > component TRM734
Identifier: 16.5.7.2.3
Parent bin: RNA processing > RNA modification > tRNA methylation > TRM7-TRM732/TRM734 tRNA cytidine/guanosine-methyltransferase complex
